Calnexin/calreticulin cycle

Organism: Caenorhabditis elegans
Source: Reactome R-CEL-901042

Inferred computationally, by protein orthology, from the curated human pathway; names of forms and residue numbers follow that pathway's proteins.

Parent pathway: N-glycan trimming in the ER and Calnexin/Calreticulin cycle
Contains the pathways:
- ER Quality Control Compartment (ERQC)

Evidence (PubMed): 27413183, 18303019

Steps:

Step 1. Binding of ERp57
Equation: unfolded protein:(Glc)1 (GlcNAc)2 (Man)9 (Asn)1:chaperone + pdi-3 => unfolded protein:(Glc)1 (GlcNAc)2 (Man)9 (Asn)1:chaperone:ERp57
Location: endoplasmic reticulum lumen
Where:
  unfolded protein:(Glc)1 (GlcNAc)2 (Man)9 (Asn)1:chaperone = complex of CALR,CANX, unfolded protein:(Glc)1 (GlcNAc)2 (Man)9 (Asn)1
  CALR,CANX = any of CANX (cnx-1), CALR (crt-1)
  unfolded protein:(Glc)1 (GlcNAc)2 (Man)9 (Asn)1 = complex of Ghost homologue of unfolded protein, (Glc)1 (GlcNAc)2 (Man)9
  (Glc)1 (GlcNAc)2 (Man)9 = N-{alpha-Glc-(1->3)-alpha-Man-(1->2)-alpha-Man-(1->2)-alpha-Man-(1->3)-[alpha-Man-(1->2)-alpha-Man-(1->3)-[alpha-Man-(1->2)-alpha-Man-(1->6)]-alpha-Man-(1->6)]-beta-Man-(1->4)-beta-GlcNAc-(1->4)-beta-GlcNAc}-L-Asn residue
  unfolded protein:(Glc)1 (GlcNAc)2 (Man)9 (Asn)1:chaperone:ERp57 = complex of unfolded protein:(Glc)1 (GlcNAc)2 (Man)9 (Asn)1:chaperone, pdi-3
Evidence (PubMed): 16940051

Participating genes (sub-pathways included) (6): F52C6.3, cnx-1, crt-1, pdi-3, ubq-1, ubq-2